Ligand: WNT1
Organism: Ovis aries

Receptors in cell-cell communication lists:
FZD1: listed by ConnectomeDB2025; inferred from the human pair; PMID 21752258
FZD10: listed by ConnectomeDB2025; inferred from the human pair; PMID 24599775
FZD3: listed by ConnectomeDB2025; inferred from the human pair; PMID 16116452
FZD4: listed by ConnectomeDB2025; inferred from the human pair; PMID 28733458
FZD5: listed by ConnectomeDB2025; inferred from the human pair; PMID 28733458
FZD6: listed by ConnectomeDB2025; inferred from the human pair; PMID 24873871
FZD7: listed by ConnectomeDB2025; inferred from the human pair; PMID 28733458
FZD8: listed by ConnectomeDB2025; inferred from the human pair; PMID 28733458
LRP5: listed by ConnectomeDB2025; inferred from the human pair; PMID 11336703, 33545636
LRP6: listed by ConnectomeDB2025; inferred from the human pair; PMID 11029007, 20713706, 33545636
ROR2: listed by ConnectomeDB2025; inferred from the human pair; PMID 15388793
RYK: listed by ConnectomeDB2025; inferred from the human pair; PMID 15454084, 16116452